DNA replication in Metapseudomonas resinovorans NBRC 106553

Class: Genetic information processing. Proteins placed by automatic annotation (unreviewed entries).

Member: ribonucleoside-diphosphate reductase (EC 1.17.4.1). Genes: nrdB (PCA10_17980, S6AH51), nrdA (PCA10_17990, S6ATN9)
  a 2'-deoxyribonucleoside 5'-diphosphate + [thioredoxin]-disulfide + H2O = a ribonucleoside 5'-diphosphate + [thioredoxin]-dithiol [RHEA:23252]
